NAD Metabolism in Flavobacterium akiainvivens IK 1
Subsystem of EMBL GEMs Flavobacterium akiainvivens IK 1, a genome-scale metabolic model of Flavobacterium akiainvivens IK 1. It holds 7 reactions and 6 genes.
The model file names no subsystems; reactions are grouped by the subsystem or pathway that their identifiers have in BiGG, VMH, KEGG or MetaCyc, so a group may be only a fragment of its pathway.

reaction | equation | compartment | EC | gene rule | PMID
Nicotinate-mononucleotide adenylyltransferase | ATP + Deamino-NAD+ + L-Glutamine + H2O -> AMP + L-Glutamate + H+ + NAD+ + Diphosphate | cytosol | 6.3.5.1 | WP_054409655.1 or WP_054410283.1 | -
Nicotinate D-ribonucleotide synthase (ATP) | ATP + Nicotinate D-ribonucleoside -> ADP + H+ + Nicotinate D-ribonucleotide | cytosol | 2.7.1.173 | WP_054409818.1 | -
5'-nucleotidase | H2O + Nicotinate D-ribonucleotide -> Phosphate + Nicotinate D-ribonucleoside | cytosol | 3.1.3.5 | WP_054409818.1 | -
Nicotinamide ribonucleotide phosphohydrolase | H2O + NMN -> Phosphate + N Ribosylnicotinamide C11H15N2O5 | cytosol | 3.1.3.5 | WP_054409818.1 | -
Purine nucleoside phosphorylase | Phosphate + N Ribosylnicotinamide C11H15N2O5 <-> H+ + Nicotinamide + Alpha-D-Ribose 1-phosphate | cytosol | 2.4.2.1 | WP_054406286.1 or WP_054407651.1 | -
NMN synthetase | H+ + Nicotinamide + 5-Phospho-alpha-D-ribose 1-diphosphate -> NMN + Diphosphate | cytosol | 2.4.2.12 | WP_054405948.1 | -
Nucleotide phosphatase | H+ + Nicotinate + Alpha-D-Ribose 1-phosphate -> Phosphate + Nicotinate D-ribonucleoside | cytosol | 2.4.2.1 | WP_054407651.1 | -

Genes: WP_054409655.1, WP_054410283.1, WP_054409818.1, WP_054405948.1, WP_054407651.1, WP_054406286.1